UDP-alpha-D-glucuronate biosynthesis in Albugo candida

Class: Nucleotide-sugar biosynthesis. Proteins placed by automatic annotation (unreviewed entries).

Sub-pathway: UDP-alpha-D-glucuronate from UDP-alpha-D-glucose
Step 1 of 1: UDP-glucose 6-dehydrogenase (EC 1.1.1.22). Genes: BN9_050810 (A0A024GBR2), BN9_050820 (A0A024GD89)
  UDP-alpha-D-glucose + 2 NAD(+) + H2O = UDP-alpha-D-glucuronate + 2 NADH + 3 H(+) [RHEA:23596]
